MapMan bin: RNA biosynthesis > organelle machinery > RNA polymerase activities > plastid-encoded RNA polymerase (PEP) complex > essential co-factor components > component FLN2
Species: Vaccinium macrocarpon
Database: MapMan bin assignment (PLAZA 5.0)
Identifier: 15.6.1.2.2.12
Parent bin: RNA biosynthesis > organelle machinery > RNA polymerase activities > plastid-encoded RNA polymerase (PEP) complex > essential co-factor components

Genes assigned to this bin (1):
- vmacro01312
